Organism: Falsiroseomonas stagni DSM 19981. Proteins placed by automatic annotation (unreviewed entries).

Member: D-alanine--D-alanine ligase (EC 6.3.2.4). Genes: ddl (SAMN02745775_102502, A0A1I3ZGE9)
  2 D-alanine + ATP = D-alanyl-D-alanine + ADP + phosphate + H(+) [RHEA:11224]
Member: UDP-N-acetylmuramate dehydrogenase (EC 1.3.1.98). Genes: murB (SAMN02745775_102501, A0A1I3ZHM9)
  UDP-N-acetyl-alpha-D-muramate + NADP(+) = UDP-N-acetyl-3-O-(1-carboxyvinyl)-alpha-D-glucosamine + NADPH + H(+) [RHEA:12248]
Member: UDP-N-acetylmuramoyl-L-alanine--D-glutamate ligase (EC 6.3.2.9). Genes: murD (SAMN02745775_102497, A0A1I3ZHG5)
  UDP-N-acetyl-alpha-D-muramoyl-L-alanine + D-glutamate + ATP = UDP-N-acetyl-alpha-D-muramoyl-L-alanyl-D-glutamate + ADP + phosphate + H(+) [RHEA:16429]
Member: UDP-N-acetylglucosamine 1-carboxyvinyltransferase (EC 2.5.1.7). Genes: murA (SAMN02745775_110121, A0A1I4DC33)
  phosphoenolpyruvate + UDP-N-acetyl-alpha-D-glucosamine = UDP-N-acetyl-3-O-(1-carboxyvinyl)-alpha-D-glucosamine + phosphate [RHEA:18681]
Member: UDP-N-acetylmuramate--L-alanine ligase (EC 6.3.2.8). Genes: murC (SAMN02745775_102500, A0A1I3ZGC9)
  UDP-N-acetyl-alpha-D-muramate + L-alanine + ATP = UDP-N-acetyl-alpha-D-muramoyl-L-alanine + ADP + phosphate + H(+) [RHEA:23372]
Member: UDP-N-acetylmuramoyl-L-alanyl-D-glutamate--2,6-diaminopimelate ligase (EC 6.3.2.13). Genes: murE (SAMN02745775_102494, A0A1I3ZHN1)
  UDP-N-acetyl-alpha-D-muramoyl-L-alanyl-D-glutamate + meso-2,6-diaminopimelate + ATP = UDP-N-acetyl-alpha-D-muramoyl-L-alanyl-gamma-D-glutamyl-meso-2,6-diaminopimelate + ADP + phosphate + H(+) [RHEA:23676]
Member: peptidoglycan glycosyltransferase (EC 2.4.99.28). Genes: SAMN02745775_101231 (A0A1I3XED8), SAMN02745775_101901 (A0A1I3Y3U3), mrdB (SAMN02745775_102437, A0A1I3ZED2), SAMN02745775_10891 (A0A1I4CTF5)
  [GlcNAc-(1->4)-Mur2Ac(oyl-L-Ala-gamma-D-Glu-L-Lys-D-Ala-D-Ala)](n)-di-trans,octa-cis-undecaprenyl diphosphate + beta-D-GlcNAc-(1->4)-Mur2Ac(oyl-L-Ala-gamma-D-Glu-L-Lys-D-Ala-D-Ala)-di-trans,octa-cis-undecaprenyl diphosphate = [GlcNAc-(1->4)-Mur2Ac(oyl-L-Ala-gamma-D-Glu-L-Lys-D-Ala-D-Ala)](n+1)-di-trans,octa-cis-undecaprenyl diphosphate + di-trans,octa-cis-undecaprenyl diphosphate + H(+) [RHEA:23708]
Member: UDP-N-acetylmuramoyl-tripeptide--D-alanyl-D-alanine ligase (EC 6.3.2.10). Genes: murF (SAMN02745775_102495, A0A1I3ZGD0)
  D-alanyl-D-alanine + UDP-N-acetyl-alpha-D-muramoyl-L-alanyl-gamma-D-glutamyl-meso-2,6-diaminopimelate + ATP = UDP-N-acetyl-alpha-D-muramoyl-L-alanyl-gamma-D-glutamyl-meso-2,6-diaminopimeloyl-D-alanyl-D-alanine + ADP + phosphate + H(+) [RHEA:28374]
Member: phospho-N-acetylmuramoyl-pentapeptide-transferase (EC 2.7.8.13). Genes: mraY (SAMN02745775_102496, A0A1I3ZHP5)
  UDP-N-acetyl-alpha-D-muramoyl-L-alanyl-gamma-D-glutamyl-meso-2,6-diaminopimeloyl-D-alanyl-D-alanine + di-trans,octa-cis-undecaprenyl phosphate = di-trans,octa-cis-undecaprenyl diphospho-N-acetyl-alpha-D-muramoyl-L-alanyl-D-glutamyl-meso-2,6-diaminopimeloyl-D-alanyl-D-alanine + UMP [RHEA:28386]
Member: undecaprenyldiphospho-muramoylpentapeptide beta-N-acetylglucosaminyltransferase (EC 2.4.1.227). Genes: murG (SAMN02745775_102499, A0A1I3ZGP2)
  di-trans,octa-cis-undecaprenyl diphospho-N-acetyl-alpha-D-muramoyl-L-alanyl-D-glutamyl-meso-2,6-diaminopimeloyl-D-alanyl-D-alanine + UDP-N-acetyl-alpha-D-glucosamine = di-trans,octa-cis-undecaprenyl diphospho-[N-acetyl-alpha-D-glucosaminyl-(1->4)]-N-acetyl-alpha-D-muramoyl-L-alanyl-D-glutamyl-meso-2,6-diaminopimeloyl-D-alanyl-D-alanine + UDP + H(+) [RHEA:31227]
Other members. Genes: murJ (SAMN02745775_103242, A0A1I4A9R1), SAMN02745775_104314 (A0A1I4AZ92), SAMN02745775_109126 (A0A1I4D408)

Pathway: peptidoglycan biosynthesis (cell wall biogenesis) in Falsiroseomonas stagni DSM 19981.
